Protein lipoylation via endogenous pathway in Pelagimonas phthalicica

Class: Protein modification. Proteins placed by automatic annotation (unreviewed entries).

Sub-pathway: protein N(6)-(lipoyl)lysine from octanoyl-[acyl-carrier-protein]
Step 1 of 2: lipoyl(octanoyl) transferase (EC 2.3.1.181). Genes: lipB (TRP8649_03055, A0A238JE35)
  octanoyl-[ACP] + L-lysyl-[protein] = N(6)-octanoyl-L-lysyl-[protein] + holo-[ACP] + H(+) [RHEA:17665]
Step 2 of 2: lipoyl synthase (EC 2.8.1.8). Genes: lipA (TRP8649_02872, A0A238JFZ9)
  [[Fe-S] cluster scaffold protein carrying a second [4Fe-4S](2+) cluster] + N(6)-octanoyl-L-lysyl-[protein] + 2 oxidized [2Fe-2S]-[ferredoxin] + 2 S-adenosyl-L-methionine + 4 H(+) = [[Fe-S] cluster scaffold protein] + N(6)-[(R)-dihydrolipoyl]-L-lysyl-[protein] + 4 Fe(3+) + 2 hydrogen sulfide + 2 5'-deoxyadenosine + 2 L-methionine + 2 reduced [2Fe-2S]-[ferredoxin] [RHEA:16585]
